A KEGG organism pathway
Organism: Citrobacter amalonaticus Y19 (Prokaryotes > Bacteria > Enterobacteria > Citrobacter)
Genes are placed on KEGG's reference pathway by orthology. The organism may not use every step.

## Reaction sequence 1
1. D-Fructose 6-phosphate => D-Glucosamine 6-phosphate. L-Glutamine + D-Fructose 6-phosphate <=> L-Glutamate + D-Glucosamine 6-phosphate (R00768, EC 2.6.1.16). Catalysed by glutamine---fructose-6-phosphate transaminase (isomerizing): F384_20300.
2. D-Glucosamine 6-phosphate <=> alpha-D-Glucosamine 1-phosphate. alpha-D-Glucosamine 1-phosphate <=> D-Glucosamine 6-phosphate (R02060, EC 5.4.2.10). Catalysed by phosphoglucosamine mutase: glmM (F384_17505).
3. alpha-D-Glucosamine 1-phosphate => N-Acetyl-alpha-D-glucosamine 1-phosphate. Acetyl-CoA + alpha-D-Glucosamine 1-phosphate <=> CoA + N-Acetyl-alpha-D-glucosamine 1-phosphate (R05332, EC 2.3.1.157). Catalysed by bifunctional UDP-N-acetylglucosamine pyrophosphorylase / glucosamine-1-phosphate N-acetyltransferase: glmU (F384_20305).
4. N-Acetyl-alpha-D-glucosamine 1-phosphate => UDP-N-acetyl-alpha-D-glucosamine. UTP + N-Acetyl-alpha-D-glucosamine 1-phosphate <=> Diphosphate + UDP-N-acetyl-alpha-D-glucosamine (R00416, EC 2.7.7.23). Catalysed by bifunctional UDP-N-acetylglucosamine pyrophosphorylase / glucosamine-1-phosphate N-acetyltransferase: glmU.
5. UDP-N-acetyl-alpha-D-glucosamine => UDP-N-acetyl-3-(1-carboxyvinyl)-D-glucosamine. Phosphoenolpyruvate + UDP-N-acetyl-alpha-D-glucosamine <=> UDP-N-acetyl-3-(1-carboxyvinyl)-D-glucosamine + Orthophosphate (R00660, EC 2.5.1.7). Catalysed by UDP-N-acetylglucosamine 1-carboxyvinyltransferase: F384_17570.
6. UDP-N-acetyl-3-(1-carboxyvinyl)-D-glucosamine => UDP-N-acetylmuramate. UDP-N-acetylmuramate + NAD+ <=> UDP-N-acetyl-3-(1-carboxyvinyl)-D-glucosamine + NADH + H+ (R03191, EC 1.3.1.98). Catalysed by UDP-N-acetylmuramate dehydrogenase: murB (F384_21865). Alternatively: UDP-N-acetylmuramate + NADP+ <=> UDP-N-acetyl-3-(1-carboxyvinyl)-D-glucosamine + NADPH + H+ (R03192, EC 1.3.1.98). Catalysed by UDP-N-acetylmuramate dehydrogenase: murB.

## Reaction sequence 2
1. alpha-D-Glucose => alpha-D-Glucose 6-phosphate. ATP + alpha-D-Glucose <=> ADP + alpha-D-Glucose 6-phosphate (R01786, EC 2.7.1.2). Catalysed by glucokinase: glk (F384_13270).
2. alpha-D-Glucose 6-phosphate <=> D-Glucose 1-phosphate. D-Glucose 1-phosphate <=> alpha-D-Glucose 6-phosphate (R00959, EC 5.4.2.2). Catalysed by phosphoglucomutase: F384_03050.
3. D-Glucose 1-phosphate <=> UDP-glucose. UTP + D-Glucose 1-phosphate <=> Diphosphate + UDP-glucose (R00289, EC 2.7.7.9). Catalysed by UTP--glucose-1-phosphate uridylyltransferase: F384_10990, F384_08195.

## Reaction sequence 3
1. D-Fructose 6-phosphate <=> D-Mannose 6-phosphate. D-Mannose 6-phosphate <=> D-Fructose 6-phosphate (R00772, EC 5.3.1.8). Catalysed by mannose-6-phosphate isomerase: F384_06625.
2. D-Mannose 6-phosphate <=> D-Mannose 1-phosphate (R01818, EC 5.4.2.8). Catalysed by phosphomannomutase: F384_11020.
3. D-Mannose 1-phosphate <=> GDP-mannose. GTP + D-Mannose 1-phosphate <=> Diphosphate + GDP-mannose (R00885, EC 2.7.7.13). Catalysed by mannose-1-phosphate guanylyltransferase: cpsB (F384_11025).

## Reaction sequence 4
1. alpha-D-Galactose => alpha-D-Galactose 1-phosphate. ATP + alpha-D-Galactose <=> ADP + alpha-D-Galactose 1-phosphate (R01092, EC 2.7.1.6). Catalysed by galactokinase: F384_03425.
2. alpha-D-Galactose 1-phosphate <=> UDP-alpha-D-galactose. UDP-glucose + alpha-D-Galactose 1-phosphate <=> D-Glucose 1-phosphate + UDP-alpha-D-galactose (R00955, EC 2.7.7.12). Catalysed by UDPglucose--hexose-1-phosphate uridylyltransferase: F384_03430.

## Further reactions
- 1,6-Anhydro-N-acetyl-beta-muramate => N-Acetylmuramic acid 6-phosphate. ATP + 1,6-Anhydro-N-acetyl-beta-muramate + H2O <=> ADP + N-Acetylmuramic acid 6-phosphate (R12755, EC 2.7.1.170). Catalysed by anhydro-N-acetylmuramic acid kinase: anmK (F384_06515).
- UDP-glucose => UDP-glucuronate. UDP-glucose + H2O + 2 NAD+ <=> UDP-glucuronate + 2 NADH + 2 H+ (R00286, EC 1.1.1.22). Catalysed by UDPglucose 6-dehydrogenase: F384_10925.
- N-Acetyl-D-glucosamine => N-Acetyl-D-glucosamine 6-phosphate. ATP + N-Acetyl-D-glucosamine <=> ADP + N-Acetyl-D-glucosamine 6-phosphate (R01201, EC 2.7.1.59). Catalysed by N-acetylglucosamine kinase: F384_05555, F384_17220.
- UDP-glucose <=> UDP-alpha-D-galactose (R00291, EC 5.1.3.2). Catalysed by UDP-glucose 4-epimerase: F384_03435.
- D-Glucosamine 6-phosphate => D-Fructose 6-phosphate. D-Glucosamine 6-phosphate + H2O <=> D-Fructose 6-phosphate + Ammonia (R00765, EC 3.5.99.6). Catalysed by glucosamine-6-phosphate deaminase: nagB (F384_02980).
- UDP-N-acetyl-alpha-D-glucosamine <=> UDP-N-acetyl-D-galactosamine (R00418, EC 5.1.3.7). Catalysed by UDP-N-acetylglucosamine/UDP-N-acetyl-alpha-D-glucosaminouronate 4-epimerase: F384_10980.
- UDP-N-acetyl-alpha-D-glucosamine <=> UDP-N-acetyl-D-mannosamine (R00420, EC 5.1.3.14). Catalysed by UDP-N-acetylglucosamine 2-epimerase (non-hydrolysing): F384_10945, F384_20560.
- Chitin => N-Acetyl-D-glucosamine. Chitin + H2O <=> N-Acetyl-D-glucosamine + Chitin (R01206, EC 3.2.1.14). Catalysed by chitinase: F384_05785, F384_04120.
- N-Acetyl-D-mannosamine => N-Acetyl-D-mannosamine 6-phosphate. ATP + N-Acetyl-D-mannosamine <=> ADP + N-Acetyl-D-mannosamine 6-phosphate (R02705, EC 2.7.1.60). Catalysed by N-acylmannosamine kinase: F384_17705.
- N-Acetyl-D-mannosamine 6-phosphate <=> N-Acetyl-D-glucosamine 6-phosphate. N-Acetyl-D-glucosamine 6-phosphate <=> N-Acetyl-D-mannosamine 6-phosphate (R02087, EC 5.1.3.9). Catalysed by N-acylglucosamine-6-phosphate 2-epimerase: F384_17710.
- N-Acetyl-D-glucosamine 6-phosphate => D-Glucosamine 6-phosphate. N-Acetyl-D-glucosamine 6-phosphate + H2O <=> D-Glucosamine 6-phosphate + Acetate (R02059, EC 3.5.1.25). Catalysed by N-acetylglucosamine-6-phosphate deacetylase: nagA (F384_02975).
- N-Acetyl-D-glucosamine => N-Acetyl-D-glucosamine 6-phosphate. Protein N(pi)-phospho-L-histidine + N-Acetyl-D-glucosamine <=> Protein histidine + N-Acetyl-D-glucosamine 6-phosphate (R05199, EC 2.7.1.193). Catalysed by sugar PTS system EIIA component: F384_13425; N-acetylglucosamine PTS system EIICBA or EIICB component: F384_02985.
- Chitin => Chitobiose. Chitin + H2O <=> Chitobiose + Chitin (R02334, EC 3.2.1.14). Catalysed by chitinase: F384_05785, F384_04120.
- Chitobiose => N-Acetyl-D-glucosamine. Chitobiose + H2O <=> 2 N-Acetyl-D-glucosamine (R00022, EC 3.2.1.52). Catalysed by beta-N-acetylhexosaminidase: F384_05490.
- N-Acetylmuramic acid 6-phosphate <=> N-Acetyl-D-glucosamine 6-phosphate. (R)-Lactate + N-Acetyl-D-glucosamine 6-phosphate <=> N-Acetylmuramic acid 6-phosphate + H2O (R08555, EC 4.2.1.126). Catalysed by N-acetylmuramic acid 6-phosphate etherase: murQ (F384_14070).
- N-Acetylmuramate => N-Acetylmuramic acid 6-phosphate. N-Acetylmuramate + Protein N(pi)-phospho-L-histidine <=> N-Acetylmuramic acid 6-phosphate + Protein histidine (R08559, EC 2.7.1.192). Catalysed by sugar PTS system EIIA component: F384_13425.
- alpha-D-Glucose 6-phosphate <=> beta-D-Fructose 6-phosphate (R02740, EC 5.3.1.9). Catalysed by glucose-6-phosphate isomerase: pgi (F384_22220); glucose-6-phosphate isomerase, archaeal: F384_00125, F384_00130.
- alpha-D-Glucose 6-phosphate <=> D-Fructose 6-phosphate (R13199, EC 5.3.1.9). Catalysed by glucose-6-phosphate isomerase: pgi; glucose-6-phosphate isomerase, archaeal: F384_00125, F384_00130.
- D-Glucose 1-phosphate <=> ADP-glucose. ATP + D-Glucose 1-phosphate <=> Diphosphate + ADP-glucose (R00948, EC 2.7.7.27). Catalysed by glucose-1-phosphate adenylyltransferase: glgC (F384_18645).
- 1,4-beta-D-Xylan => D-Xylose. D-Xylose + 1,4-beta-D-Xylan <=> 1,4-beta-D-Xylan + H2O (R01433, EC 3.2.1.37). Catalysed by xylan 1,4-beta-xylosidase: F384_16495.
- D-Mannose => D-Mannose 6-phosphate. Protein N(pi)-phospho-L-histidine + D-Mannose <=> Protein histidine + D-Mannose 6-phosphate (R02630, EC 2.7.1.191). Catalysed by mannose PTS system EIIA component: F384_00150; mannose PTS system EIIAB component: F384_08755, F384_01320; mannose PTS system EIIC component: F384_00140, F384_01310, F384_08760, F384_09970; mannose PTS system EIID component: F384_01315, F384_08765.
- GDP-L-fucose <=> GDP-4-dehydro-6-deoxy-D-mannose. GDP-L-fucose + NADP+ <=> GDP-4-dehydro-6-deoxy-D-mannose + NADPH + H+ (R05692, EC 1.1.1.271). Catalysed by GDP-L-fucose synthase: F384_11040.
- D-Fructose => D-Fructose 6-phosphate. ATP + D-Fructose <=> ADP + D-Fructose 6-phosphate (R00760, EC 2.7.1.4). Catalysed by fructokinase: F384_22780, F384_01640.
- D-Glucose => alpha-D-Glucose 6-phosphate. Protein N(pi)-phospho-L-histidine + D-Glucose <=> Protein histidine + alpha-D-Glucose 6-phosphate (R02738, EC 2.7.1.199). Catalysed by sugar PTS system EIIA component: F384_13425; glucose PTS system EIICB or EIICBA component: F384_05460; maltose/glucose PTS system EIICB component: F384_06610; glucose PTS system EIICBA or EIICB component: F384_02295.

## Other genes on the map
- F384_17720: N-acetylneuraminate lyase [K01639; EC 4.1.3.3]
- wecC (F384_20565): UDP-N-acetyl-D-mannosamine dehydrogenase [K02472; EC 1.1.1.336]
- F384_24285: oxidoreductase [K13020; EC 1.1.1.335]
- F384_10985: Vi polysaccharide biosynthesis protein VipA/TviB [K02474; EC 1.1.1.136, 1.1.1.-]
- F384_10955: UDP-glucose 4-epimerase [K15894; EC 4.2.1.115]
- F384_12075: UDP-4-amino-4-deoxy-L-arabinose formyltransferase [K10011; EC 2.1.2.13, 1.1.1.305]
- F384_12065: UDP-4-amino-4-deoxy-L-arabinose-oxoglutarate aminotransferase [K07806; EC 2.6.1.87]
- F384_12070: UDP phosphate 4-deoxy-4-formamido-L-arabinose transferase [K10012; EC 2.4.2.53]
- F384_12080: 4-deoxy-4-formamido-L-arabinose-phospho-UDP deformylase [K13014; EC 3.5.1.-]
- F384_11045: GDP-mannose 4,6-dehydratase [K01711; EC 4.2.1.47]

Name of this pathway: Amino sugar and nucleotide sugar metabolism - Citrobacter amalonaticus Y19
KEGG pathway cama00520
Class: Metabolism > Glycan biosynthesis and metabolism

## Modules complete in this genome
- UDP-Glc biosynthesis, Glc => UDP-Glc (M00549)
- UDP-Gal biosynthesis, Gal => UDP-Gal (M00554)
- UDP-GlcNAc biosynthesis, prokaryotes, Fru-6P => UDP-GlcNAc (M00909)
- UDP-MurNAc biosynthesis, Fru-6P => UDP-MurNAc (M00995)
- GDP-Man biosynthesis, Fru-6P => GDP-Man (M01000)
